# AALP_AA1G250900 targets

Organism: Arabis alpina
Source: PlantRegMap
Method: promoter scan with the factor's binding motif, no further support

Genes with the motif in their promoter (325):
AALP_AA1G006400, AALP_AA1G019300, AALP_AA1G021300, AALP_AA1G034300, AALP_AA1G055800, AALP_AA1G055900, AALP_AA1G091300, AALP_AA1G092900, AALP_AA1G095700, AALP_AA1G101400, AALP_AA1G105300, AALP_AA1G110700, AALP_AA1G117800, AALP_AA1G125700, AALP_AA1G156100, AALP_AA1G165900, AALP_AA1G180100, AALP_AA1G203100, AALP_AA1G230000, AALP_AA1G237800, AALP_AA1G243100, AALP_AA1G257400, AALP_AA1G263500, AALP_AA1G263600, AALP_AA1G268400,
AALP_AA1G286200, AALP_AA1G286300, AALP_AA1G303600, AALP_AA1G323700, AALP_AA1G348500, AALP_AA1G349000, AALP_AA2G000500, AALP_AA2G007900, AALP_AA2G014300, AALP_AA2G019400, AALP_AA2G034700, AALP_AA2G038600, AALP_AA2G038700, AALP_AA2G071900, AALP_AA2G072300, AALP_AA2G075800, AALP_AA2G081300, AALP_AA2G083400, AALP_AA2G085200, AALP_AA2G086900, AALP_AA2G090900, AALP_AA2G092000, AALP_AA2G103100, AALP_AA2G104100, AALP_AA2G105100,
AALP_AA2G110400, AALP_AA2G111600, AALP_AA2G114200, AALP_AA2G132500, AALP_AA2G133000, AALP_AA2G136500, AALP_AA2G152900, AALP_AA2G172400, AALP_AA2G176000, AALP_AA2G204300, AALP_AA2G210500, AALP_AA2G235900, AALP_AA2G239700, AALP_AA2G241500, AALP_AA2G260400, AALP_AA2G261400, AALP_AA3G026000, AALP_AA3G029700, AALP_AA3G048000, AALP_AA3G065200, AALP_AA3G081500, AALP_AA3G089800, AALP_AA3G105200, AALP_AA3G105300, AALP_AA3G119700,
AALP_AA3G123800, AALP_AA3G130000, AALP_AA3G158500, AALP_AA3G158600, AALP_AA3G169000, AALP_AA3G188300, AALP_AA3G206100, AALP_AA3G211200, AALP_AA3G217800, AALP_AA3G220400, AALP_AA3G220800, AALP_AA3G225000, AALP_AA3G278200, AALP_AA3G289600, AALP_AA3G295000, AALP_AA3G296400, AALP_AA3G296900, AALP_AA3G315200, AALP_AA3G337000, AALP_AA3G347500, AALP_AA3G357200, AALP_AA3G363800, AALP_AA4G014200, AALP_AA4G022400, AALP_AA4G032400,
AALP_AA4G047100, AALP_AA4G077900, AALP_AA4G081600, AALP_AA4G094500, AALP_AA4G101600, AALP_AA4G120600, AALP_AA4G136400, AALP_AA4G165700, AALP_AA4G170200, AALP_AA4G201500, AALP_AA4G210100, AALP_AA4G211800, AALP_AA4G230900, AALP_AA4G235900, AALP_AA4G245800, AALP_AA4G264400, AALP_AA4G267100, AALP_AA5G004100, AALP_AA5G008200, AALP_AA5G021200, AALP_AA5G026400, AALP_AA5G026500, AALP_AA5G043800, AALP_AA5G046300, AALP_AA5G059900,
AALP_AA5G061000, AALP_AA5G064300, AALP_AA5G097100, AALP_AA5G107400, AALP_AA5G124900, AALP_AA5G137400, AALP_AA5G148300, AALP_AA5G149400, AALP_AA5G159900, AALP_AA5G162900, AALP_AA5G168900, AALP_AA5G182200, AALP_AA5G187700, AALP_AA5G188300, AALP_AA5G196400, AALP_AA5G198600, AALP_AA5G220600, AALP_AA5G227400, AALP_AA5G243300, AALP_AA5G245800, AALP_AA5G251700, AALP_AA5G256900, AALP_AA5G272000, AALP_AA5G293200, AALP_AA6G023200,
AALP_AA6G053200, AALP_AA6G054800, AALP_AA6G055700, AALP_AA6G092100, AALP_AA6G100800, AALP_AA6G104900, AALP_AA6G109500, AALP_AA6G123000, AALP_AA6G138600, AALP_AA6G155400, AALP_AA6G160100, AALP_AA6G160800, AALP_AA6G175100, AALP_AA6G194800, AALP_AA6G203500, AALP_AA6G229500, AALP_AA6G249800, AALP_AA6G262800, AALP_AA6G266000, AALP_AA6G290500, AALP_AA6G304600, AALP_AA6G313000, AALP_AA6G323000, AALP_AA6G330900, AALP_AA6G340600,
AALP_AA6G349500, AALP_AA7G001500, AALP_AA7G009100, AALP_AA7G011400, AALP_AA7G026800, AALP_AA7G029000, AALP_AA7G033500, AALP_AA7G038400, AALP_AA7G053200, AALP_AA7G054000, AALP_AA7G054100, AALP_AA7G055600, AALP_AA7G057500, AALP_AA7G060400, AALP_AA7G062700, AALP_AA7G066300, AALP_AA7G071800, AALP_AA7G071900, AALP_AA7G073000, AALP_AA7G087800, AALP_AA7G093000, AALP_AA7G093200, AALP_AA7G101800, AALP_AA7G114000, AALP_AA7G121000,
AALP_AA7G123500, AALP_AA7G127100, AALP_AA7G137900, AALP_AA7G142400, AALP_AA7G172300, AALP_AA7G176700, AALP_AA7G196200, AALP_AA7G198300, AALP_AA7G209900, AALP_AA7G211100, AALP_AA7G216100, AALP_AA7G217000, AALP_AA7G240800, AALP_AA7G243500, AALP_AA7G244800, AALP_AA7G251800, AALP_AA7G252000, AALP_AA7G254000, AALP_AA7G269700, AALP_AA7G272900, AALP_AA7G275100, AALP_AA7G278100, AALP_AA8G003200, AALP_AA8G003300, AALP_AA8G003600,
AALP_AA8G017800, AALP_AA8G020800, AALP_AA8G028300, AALP_AA8G028800, AALP_AA8G064500, AALP_AA8G072000, AALP_AA8G073900, AALP_AA8G083400, AALP_AA8G087600, AALP_AA8G096200, AALP_AA8G105000, AALP_AA8G107300, AALP_AA8G135500, AALP_AA8G147900, AALP_AA8G149100, AALP_AA8G151000, AALP_AA8G172700, AALP_AA8G178000, AALP_AA8G178600, AALP_AA8G197300, AALP_AA8G205400, AALP_AA8G221700, AALP_AA8G221800, AALP_AA8G229200, AALP_AA8G255900,
AALP_AA8G268100, AALP_AA8G298300, AALP_AA8G302000, AALP_AA8G340300, AALP_AA8G357700, AALP_AA8G360100, AALP_AA8G393400, AALP_AA8G400400, AALP_AA8G405300, AALP_AA8G420200, AALP_AA8G427600, AALP_AA8G435600, AALP_AA8G439400, AALP_AA8G458200, AALP_AA8G460100, AALP_AA8G466200, AALP_AA8G467200, AALP_AA8G476100, AALP_AA8G498500, AALP_AA8G503200, AALP_AA8G512400, AALP_AA8G512800, AALP_AAs40205U000100, AALP_AAs40358U000100, AALP_AAs41143U000100,
AALP_AAs41740U000200, AALP_AAs41798U000200, AALP_AAs42001U000100, AALP_AAs43988U000100, AALP_AAs44589U000300, AALP_AAs44858U000300, AALP_AAs44880U000200, AALP_AAs44920U000400, AALP_AAs45943U000100, AALP_AAs46267U000200, AALP_AAs46347U000200, AALP_AAs49008U000200, AALP_AAs49292U000100, AALP_AAs49362U000300, AALP_AAs49767U000200, AALP_AAs50422U000200, AALP_AAs51321U000100, AALP_AAs52212U000300, AALP_AAs53772U000100, AALP_AAs54771U000100, AALP_AAs55400U000100, AALP_AAs55885U000100, AALP_AAs56912U000100, AALP_AAs57597U000200, AALP_AAs58197U000200,
AALP_AAs60350U000100, AALP_AAs61219U000100, AALP_AAs65492U000100, AALP_AAs65931U000100, AALP_AAs67262U000200, AALP_AAs67532U000200, AALP_AAs67825U000100, AALP_AAs67875U000100, AALP_AAs68013U000100, AALP_AAs68418U000100, AALP_AAs69112U000100, AALP_AAs69120U000100, AALP_AAs69811U000200, AALP_AAs70543U000100, AALP_AAs70578U000100, AALP_AAs70921U000100, AALP_AAs71131U000100, AALP_AAs72190U000100, AALP_AAs72293U000300, AALP_AAs72293U000400, AALP_AAs72314U000200, AALP_AAs72361U000100, AALP_AAs73797U000200, AALP_AAs74890U000100, MCM7
